Hydrogen sulfide biosynthesis in Virgisporangium aliadipatigenens

Class: Sulfur metabolism. Proteins placed by automatic annotation (unreviewed entries).

Sub-pathway: sulfite from sulfate
Step 1 of 3: sulfate adenylyltransferase (EC 2.7.7.4). Genes: cysN (Val02_80420, A0A8J3YWP3)
  sulfate + ATP + H(+) = adenosine 5'-phosphosulfate + diphosphate [RHEA:18133]
